S-adenosylmethioninamine biosynthesis in Eolophus roseicapilla

Class: Amine and polyamine biosynthesis. Proteins placed by automatic annotation (unreviewed entries).

Sub-pathway: S-adenosylmethioninamine from S-adenosyl-L-methionine
Step 1 of 1: adenosylmethionine decarboxylase (EC 4.1.1.50). Genes: Amd1 (EOLROS_R12437, A0A851Y2W7)
  S-adenosyl-L-methionine + H(+) = S-adenosyl 3-(methylsulfanyl)propylamine + CO2 [RHEA:15981]
